Protein modification > protein folding > peptidyl-prolyl isomerase (Parvulin)
Zea mays, MapMan bin assignment (PLAZA 5.0)

Identifier: 18.13.4
Parent bin: Protein modification > protein folding

Genes assigned to this bin (4):
LOC100216575, LOC100284136, LOC100286056, Zm00001eb067280
